Target: Garin1b
Organism: Mus musculus (translated from human by orthology)
Evidence: text mining, prediction, high-throughput screens or automatic expansion of pathway diagrams; not curated as such by hand
Identifier: B7ZWJ6

Text-mined or predicted regulation:
- Transcription factors without a cited paper, each regulates transcription of Garin1b: E2f1, Fos [PAZAR, DoRothEA confidence D]